Glycerolipid metabolism - Lonsdalea britannica
KEGG pathway lbq00561
Organism: Lonsdalea britannica (Prokaryotes > Bacteria > Enterobacteria > Lonsdalea)
Genes are placed on KEGG's reference pathway by orthology. The organism may not use every step.
Class: Metabolism > Lipid metabolism

[Reactions]
* sn-Glycerol 3-phosphate => 1-Acyl-sn-glycerol 3-phosphate. sn-Glycerol 3-phosphate + Acyl-CoA <=> 1-Acyl-sn-glycerol 3-phosphate + CoA (R00851, EC 2.3.1.15). Catalysed by glycerol-3-phosphate O-acyltransferase: CKQ53_07640.
* 1-Acyl-sn-glycerol 3-phosphate => Phosphatidate. Phosphatidate + CoA <=> 1-Acyl-sn-glycerol 3-phosphate + Acyl-CoA (R02241, EC 2.3.1.51). Catalysed by 1-acyl-sn-glycerol-3-phosphate acyltransferase: CKQ53_06830.
* Acyl phosphate + sn-Glycerol 3-phosphate => 1-Acyl-sn-glycerol 3-phosphate. Acyl phosphate + sn-Glycerol 3-phosphate <=> 1-Acyl-sn-glycerol 3-phosphate + Orthophosphate (R12241, EC 2.3.1.275). Catalysed by acyl phosphate:glycerol-3-phosphate acyltransferase: CKQ53_01910.
* 1,2-Diacyl-sn-glycerol => Phosphatidate. ATP + 1,2-Diacyl-sn-glycerol <=> ADP + Phosphatidate (R02240, EC 2.7.1.107). Catalysed by diacylglycerol kinase (ATP): CKQ53_07645.
* Glycerol <=> Glycerone. Glycerol + NAD+ <=> Glycerone + NADH + H+ (R01034, EC 1.1.1.6). Catalysed by glycerol dehydrogenase: CKQ53_09435.
* Glycerol <=> D-Glyceraldehyde. Glycerol + NADP+ <=> D-Glyceraldehyde + NADPH + H+ (R01041, EC 1.1.1.2). Catalysed by alcohol dehydrogenase (NADP+): CKQ53_16590.
* Acyl-[acyl-carrier protein] => Acyl phosphate. Acyl-[acyl-carrier protein] + Orthophosphate <=> Acyl phosphate + Acyl-carrier protein (R12240, EC 2.3.1.274). Catalysed by phosphate acyltransferase: CKQ53_12210.
